Sulfur metabolism in Pantoea ananatis LMG 20103
Subsystem of EMBL GEMs Pantoea ananatis LMG 20103, a genome-scale metabolic model of Pantoea ananatis LMG 20103. It holds 6 reactions and 4 genes.
The model file names no subsystems; reactions are grouped by the subsystem or pathway that their identifiers have in BiGG, VMH, KEGG or MetaCyc, so a group may be only a fragment of its pathway.

1. FMNH2 dependent monooxygenase
   Reduced FMN + O2 + Taurine => Aminoacetaldehyde + FMN + H+ + H2O + Sulfite  (cytosol)
   Genes: WP_013025262.1

2. Aminoacetaldehyde oxidation
   Aminoacetaldehyde + H2O + Nicotinamide adenine dinucleotide => Glycine + 2 H+ + Nicotinamide adenine dinucleotide - reduced  (cytosol)
   Genes: WP_013026876.1

3. Sulfite reductase (NADPH2), EC 1.8.1.2
   5 H+ + 3 Nicotinamide adenine dinucleotide phosphate - reduced + Sulfite => 3 H2O + Hydrogen sulfide + 3 Nicotinamide adenine dinucleotide phosphate  (cytosol)
   Genes: WP_013026936.1 and WP_013026937.1

4. Thiosulfate Reductase, EC 2.8.1.3
   2 Reduced glutathione + Thiosulfate <=> Oxidized glutathione + Hydrogen sulfide + Sulfite  (cytosol)

5. Metanesulfonate reductase  NADPH2, EC 1.8.2.2
   3 H2O + 3 Nicotinamide adenine dinucleotide phosphate + Methanethiol <=> 4 H+ + Methanesulfonate + 3 Nicotinamide adenine dinucleotide phosphate - reduced  (cytosol)

6. Sulfite reductase (menaquinol) periplasmic
   3 Menaquinol 8 [cytosol] + 2 H+ [periplasm] + Sulfite [periplasm] => 3 Menaquinone 8 [cytosol] + 3 H2O [periplasm] + Hydrogen sulfide [periplasm]

Genes: WP_013026876.1, WP_013025262.1, WP_013026936.1, WP_013026937.1